pre-mRNA splicing

Organism: Gallus gallus
Source: Reactome R-GGA-72163; GO: mRNA splicing, via spliceosome (GO:0000398)

Inferred computationally, by protein orthology, from the curated human pathway; names of forms and residue numbers follow that pathway's proteins.

Evidence (PubMed): 32494006, 9539711, 12176931, 17332742, 22365833, 9242493, 18593880, 29301961, 17095540, 26969736, 28502770, 9524131, 22961380, 24448447, 28062851, 22959432, 22110043, 12477934, 23222130, 30315277, 30975767, 30765414, 2176635, 19165350, 32329775, 30705154, 31409651, 9701291, 11101529, 23236153, 21536652, 10454621, 29361316, 30602541, 9731529, 12411573, 14625303, 25555158, 12414731, 30728453, 3757028, 21441581, 14713954, 20980672, 27377154, 32179686, 32517083, 19536130, 11014198, 32717639, 26420826, 2558966, 24304693, 23345524, 9016565, 8608946, 11233976, 19103666, 24914973, 27683217, 2963332, 28781166, 33243851, 29360106, 11991638, 20423332, 31815536, 18322460, 16809785, 10882114, 31794245

Parent pathway: mRNA Splicing

Steps:

Reaction 1: First catalytic step of mRNA splicing
Inputs: Spliceosomal B* complex
Outputs: Spliceosomal C complex
Compartment: nucleoplasm
Enzyme or catalyst: Spliceosomal B* complex, first spliceosomal transesterification activity
Where:
  Spliceosomal B* complex = complex of PPIG, Ghost homologue of SRRM2, UPF3B, DDX5, PPWD1, NSRP1, DHX35, PRP19-CDC5L complex, ALYREF, Ghost homologue of DDX39B, SYF2, DHX38 (RCJMB04_6i5), CWC25, U6 snRNA:2Mg2+, CCDC12, Core EJC, CWC22, SKIV2L2, PRP19-CDC5L related complex, Ghost homologue of SRRT, YJU2 (CCDC94), WDR70, GPATCH1, SRRM1, U5 snRNP (no DDX23,PRPF6,TXNL4A), CDC40, PPIL4, capped, methylated, polyadenylated pre-mRNP:CBC complex, PPIL2, U2 12S snRNP, PPIL3, Ghost homologue of ASAP complex, PSAP complex, PPIL1
  PRP19-CDC5L complex = complex of CDC5L, WBP11, CTNNBL1, PLRG1, HSPA8, BCAS2, CWC15, 4 PRPF19, Ghost homologue of PQBP1
  U6 snRNA:2Mg2+ = complex of 2 Mg2+, Ghost homologue of U6 snRNA
  Core EJC = complex of EIF4A3(1-411), Magoh-Y14 complex, CASC3
  Magoh-Y14 complex = complex of MAGOH, Ghost homologue of RBM8A
  PRP19-CDC5L related complex = complex of ISY1, RBM22, ZNF830, CRNKL1, PRCC, BUD31, Ghost homologue of XAB2, PPIE, SNW1, AQR
  U5 snRNP (no DDX23,PRPF6,TXNL4A) = complex of snRNP Sm core complex, EFTUD2, PRPF8, Ghost homologue of U5 snRNA, Ghost homologue of SNRNP200, SNRNP40
  snRNP Sm core complex = complex of 2xMe-SNRPD1, SNRPE, SNRPGP15, SNRPD2, 2xMe-SNRPD3, SNRPF, Me2-R108,R112-SNRPB
  2xMe-SNRPD1: with 2 x monomethylated residue
  2xMe-SNRPD3: with 2 x monomethylated residue
  Me2-R108,R112-SNRPB: with symmetric dimethyl-L-arginine at 108, symmetric dimethyl-L-arginine at 112
  capped, methylated, polyadenylated pre-mRNP:CBC complex = complex of capped, methylated, polyadenylated pre-mRNA:CBC Complex, Alternative Splicing Factors
  capped, methylated, polyadenylated pre-mRNA:CBC Complex = complex of RNA Polymerase II holoenzyme complex (hyperphosphorylated):TFIIF complex, 3'-polyadenylated, capped pre-mRNA, Cap Binding Complex (CBC)
  RNA Polymerase II holoenzyme complex (hyperphosphorylated):TFIIF complex = complex of TFIIF, RNA Polymerase II holoenzyme complex (hyperphosphorylated)
  TFIIF = complex of GTF2F2, Ghost homologue of GTF2F1
  RNA Polymerase II holoenzyme complex (hyperphosphorylated) = complex of POLR2I, POLR2B, POLR2F, Ghost homologue of POLR2K, POLR2E, POLR2C, POLR2L, Ghost homologue of p-S2,S5(CTD)-POLR2A, POLR2D, Ghost homologue of POLR2J, Ghost homologue of POLR2G, POLR2H
  Cap Binding Complex (CBC) = complex of NCBP1, NCBP2
  Alternative Splicing Factors = any of PCBP2, PTBP1, nonshuttling SRSFs, shuttling SRSFs, HNRNPU, shuttling HNRNPs, YBX1, TRA2B
  nonshuttling SRSFs = any of SRSF11, SRSF2, SRSF5, SRSF10(1-261)
  shuttling SRSFs = any of SRSF1, SRSF10(1-262), SRSF3, SRSF5A(1-494), SRSF7
  shuttling HNRNPs = any of HNRNPA1, HNRNPA2B1 (RCJMB04_2g17), HNRNPA3, HNRNPD, HNRNPH1, HNRNPK, LOC101749377, HNRNPR
  U2 12S snRNP = complex of RBM17, snRNP Sm core complex, DDX46, SNRPB2, SMNDC1, CHERP, U2SURP, DHX15, SNRPA1, PUF60, PHF5A, Ghost homologue of U2 snRNA
  Spliceosomal C complex = complex of PPIG, Ghost homologue of SRRM2, UPF3B, DDX5, PPWD1, NSRP1, DHX35, PRP19-CDC5L complex, ALYREF, mRNA intron lariat, 3'exon:RNA Polymerase II, Ghost homologue of DDX39B, SYF2, DHX38 (RCJMB04_6i5), CWC25, Alternative Splicing Factors, U6 snRNA:2Mg2+, CCDC12, Core EJC, CWC22, SKIV2L2, PRP19-CDC5L related complex, Ghost homologue of SRRT, YJU2 (CCDC94), WDR70, GPATCH1, SRRM1, U5 snRNP (no DDX23,PRPF6,TXNL4A), CDC40, PPIL4, PPIL2, U2 12S snRNP, PPIL3, mRNA 5' exon:CBC complex, Ghost homologue of ASAP complex, PSAP complex, PPIL1
  mRNA intron lariat, 3'exon:RNA Polymerase II = complex of RNA Polymerase II holoenzyme complex (hyperphosphorylated):TFIIF complex, Ghost homologue of mRNA intron lariat, 3' exon
  mRNA 5' exon:CBC complex = complex of Ghost homologue of mRNA 5' exon, Cap Binding Complex (CBC)
Evidence (PubMed): 29301961, 12176931, 12414731, 21536652, 11991638, 20980672, 24448447, 12411573, 30765414

Members (94): ALYREF, AQR, BCAS2, BUD31, CASC3, CCDC12, CCDC94, CDC40, CDC5L, CHERP, CRNKL1, CTNNBL1, CWC15, CWC22, CWC25, DDX46, DDX5, DHX15, DHX35, EFTUD2, EIF4A3, GPATCH1, GTF2F2, HNRNPA1, HNRNPA3, HNRNPD, HNRNPH1, HNRNPK, HNRNPR, HNRNPU, HSPA8, ISY1, LOC101749377, MAGOH, NCBP1, NCBP2, NSRP1, PCBP2, PHF5A, PLRG1, POLR2B, POLR2C, POLR2D, POLR2E, POLR2F, POLR2H, POLR2I, POLR2L, PPIE, PPIG, PPIL1, PPIL2, PPIL3, PPIL4, PPWD1, PRCC, PRPF19, PRPF8, PTBP1, PUF60, RBM17, RBM22, RCJMB04_2g17, RCJMB04_6i5, SKIV2L2, SMNDC1, SNRNP40, SNRPA1, SNRPB, SNRPB2, SNRPD1, SNRPD2, SNRPD3, SNRPE, SNRPF, SNRPGP15, SNW1, SRRM1, SRSF1, SRSF10, SRSF11, SRSF2, SRSF3, SRSF5, SRSF5A, SRSF7, SYF2, TRA2B, U2SURP, UPF3B, WBP11, WDR70, YBX1, ZNF830